Organism: Beta vulgaris
Source: MapMan bin assignment (PLAZA 5.0)

Genes assigned to this bin (3):
- EL10Ac1g02021
- EL10Ac2g04806
- EL10Ac8g18546

MapMan bin: Vesicle trafficking > post-Golgi trafficking > target membrane fusion > membrane fusion complexes > Qa-type SNARE components > SYP3-group component
Identifier: 22.3.5.1.1.3
Parent bin: Vesicle trafficking > post-Golgi trafficking > target membrane fusion > membrane fusion complexes > Qa-type SNARE components
